Organism: Daucus carota
Source: MapMan bin assignment (PLAZA 5.0)

Genes assigned to this bin (1):
- DCAR_012679

MapMan bin: Protein biosynthesis > ribosome biogenesis > large ribosomal subunit (LSU) > LSU processome > pre-60S ribosomal subunit nuclear assembly > assembly factor (NSA1)
Identifier: 17.1.2.2.1.3
Parent bin: Protein biosynthesis > ribosome biogenesis > large ribosomal subunit (LSU) > LSU processome > pre-60S ribosomal subunit nuclear assembly
